Methionine Metabolism in Oceanisphaera psychrotolerans LAM WHM ZC
Subsystem of EMBL GEMs Oceanisphaera psychrotolerans LAM WHM ZC, a genome-scale metabolic model of Oceanisphaera psychrotolerans LAM WHM ZC. It holds 19 reactions and 16 genes.
The model file names no subsystems; reactions are grouped by the subsystem or pathway that their identifiers have in BiGG, VMH, KEGG or MetaCyc, so a group may be only a fragment of its pathway.

- Acetyl-CoA + L-Homoserine <=> CoA + O Acetyl L homoserine in the cytosol. Homoserine O trans acetylase (EC 2.3.1.31), no gene assigned.
- Hydrogen sulfide + O Acetyl L homoserine => Acetate + H+ + L-Homocysteine in the cytosol. O acetylhomoserine  thiol  lyase (EC 2.5.1.49), encoded by WP_071473048.1 or WP_071473069.1.
- S-Adenosyl-L-methionine + L-Homocysteine => S-Adenosyl-L-homocysteine + H+ + L-Methionine in the cytosol. Homocysteine S-methyltransferase (EC 2.1.1.10), encoded by WP_071471171.1.
- S-Adenosyl-L-homocysteine + H2O => Adenine + S-Ribosyl-L-homocysteine in the cytosol. S-adenosylhomocysteine nucleosidase (EC 3.2.2.9), encoded by WP_071472614.1.
- S-Ribosyl-L-homocysteine => 4,5-dihydroxy-2,3-pentanedione + L-Homocysteine in the cytosol. S-ribosylhomocysteine cleavage enzyme (EC 4.4.1.21), encoded by WP_071472445.1.
- 4,5-dihydroxy-2,3-pentanedione => H2O + 4-hydroxy-5-methyl-3(2H)-furanone in the cytosol. 4,5-dihydroxy-2,3-pentanedione cyclization (spontaneous), spontaneous (no gene).
- L-Homocysteine + S-Methyl-L-methionine => H+ + 2 L-Methionine in the cytosol. Homocysteine Methyltransferase (EC 2.1.1.10), encoded by WP_071471171.1.
- ATP + H2O + L-Methionine => S-Adenosyl-L-methionine + Phosphate + Diphosphate in the cytosol. Methionine adenosyltransferase (EC 2.5.1.6), encoded by WP_071472710.1.
- S-Adenosyl-L-methionine + Cytosine <=> S-Adenosyl-L-homocysteine + H+ + 5-Methylcytosine in the cytosol. Cytosine 5 methyltransferase (EC 2.1.1.37), no gene assigned.
- H2O + L-Methionine => 2-Oxobutanoate + Ammonium + Methanethiol in the cytosol. Methionine g lyase (EC 4.4.1.11), encoded by WP_071473069.1.
- Hydrogen peroxide + L-Methionine => H2O + L-Methionine Sulfoxide in the cytosol. Methionine oxidation (spontaneous), spontaneous (no gene).
- L-Methionine Sulfoxide + Reduced thioredoxin => H2O + L-Methionine + Oxidized thioredoxin in the cytosol. L-methionine-S-oxide reductase (EC 1.8.4.14), encoded by WP_071471851.1 or (WP_071472361.1 and WP_083399081.1) or (WP_071473513.1 and WP_083399081.1).
- Hydrogen peroxide + L-Methionine => H2O + L-methionine-R-sulfoxide in the cytosol. Methionine oxidation 2 (spontaneous), spontaneous (no gene).
- L-methionine-R-sulfoxide + Reduced thioredoxin => H2O + L-Methionine + Oxidized thioredoxin in the cytosol. L-methionine-R-sulfoxide reductase (EC 1.8.4.14), encoded by WP_071471851.1 or (WP_071471852.1 and WP_071472361.1) or (WP_071471852.1 and WP_071473513.1).
- 5-Methyltetrahydrofolate + L-Homocysteine => H+ + L-Methionine + 5,6,7,8-Tetrahydrofolate in the cytosol. Methionine synthase (EC 2.1.1.13), encoded by WP_071472515.1 or WP_083399146.1.
- 5-Methyltetrahydrofolate + L-Homocysteine => L-Methionine + 5,6,7,8-Tetrahydrofolate in the cytosol. METS (EC 2.1.1.13), encoded by WP_071472515.1 or WP_083399146.1.
- L-Homoserine + Succinyl-CoA => CoA + O-Succinyl-L-homoserine in the cytosol. Homoserine O-succinyltransferase (EC 2.3.1.46), no gene assigned.
- L-Cysteine + O-Succinyl-L-homoserine => L-Cystathionine + H+ + Succinate in the cytosol. O-succinylhomoserine lyase (L-cysteine) (EC 2.5.1.48), encoded by WP_071473763.1.
- L-Cystathionine + H2O => L-Homocysteine + Ammonium + Pyruvate in the cytosol. Cystathionine b-lyase (EC 4.4.1.8), encoded by WP_071471690.1 or WP_071472086.1.